Carbohydrates and related molecules in Thermoanaerobacter cellulolyticus NA10
Subsystem of EMBL GEMs Thermoanaerobacter cellulolyticus NA10, a genome-scale metabolic model of Thermoanaerobacter cellulolyticus NA10. It holds 5 reactions and 3 genes.
The model file names no subsystems; reactions are grouped by the subsystem or pathway that their identifiers have in BiGG, VMH, KEGG or MetaCyc, so a group may be only a fragment of its pathway.

1. Beta glucosidase  cellobiose (BG_CELLB), EC 3.2.1.21, 3.2.1.74
   H2O + Cellobiose → 2 D-Glucose  (extracellular space)
   Genes: WP_045166231.1

2. Beta glucosidase  methyl alpha D glucoside (BG_MADG), EC 3.2.1.21
   H2O + Alpha Methyl D glucoside → D-Glucose + Methanol  (extracellular space)
   Genes: WP_045166231.1

3. Beta glucosidase (BG_MBDG), EC 3.2.1.21
   H2O + Beta Methylglucoside → D-Glucose + Methanol  (extracellular space)
   Genes: WP_045166231.1

4. Maltodextrin glucosidase  dextrin (MLTG6)
   2 H2O + Dextrin → 2 D-Glucose  (cytosol)
   Genes: WP_045164503.1

5. B phosphoglucomutase (PGMT_B), EC 5.4.2.6
   Beta D glucose 6 phosphate ⇌ Beta D Glucose 1 phosphate  (cytosol)
   Genes: WP_045165938.1

Genes: WP_045166231.1, WP_045164503.1, WP_045165938.1